Glucan Metabolism in Cellulophaga fucicola DSM 24786
Subsystem of EMBL GEMs Cellulophaga fucicola DSM 24786, a genome-scale metabolic model of Cellulophaga fucicola DSM 24786. It holds 4 reactions and 2 genes.
The model file names no subsystems; reactions are grouped by the subsystem or pathway that their identifiers have in BiGG, VMH, KEGG or MetaCyc, so a group may be only a fragment of its pathway.

reaction | equation | compartment | EC | gene rule | PMID
Glucan hydrolysis by beta-1,4- and beta-1,3 glucosidase | 5 H2O + Beta-1,3/1,4-glucan (Barley, n=6, Glc beta1->3,4 Glc) -> 6 D-Glucose | cytosol | - | WP_072302544.1 | -
Glucan hydrolysis by beta-1,4- and beta-1,3 glucosidase | 249 H2O + Beta-1,3/1,4-glucan (Barley, n=1500, Glc beta1->3,4 Glc) -> 250 Beta-1,3/1,4-glucan (Barley, n=6, Glc beta1->3,4 Glc) | extracellular space | - | WP_072303731.1 | -
Glucan hydrolysis by beta-1,4- and beta-1,3 glucosidase | 309 H2O + Beta-1,3/1,4-glucan (Barley, n=1500, Glc beta1->3,4 Glc) -> 180 Beta-1,3/1,4-glucan (Barley, n=4, Glc beta1->3,4 Glc) + 130 Beta-1,3/1,4-glucan (Barley, n=6, Glc beta1->3,4 Glc) | extracellular space | - | WP_072303731.1 | -
Glucan hydrolysis by beta-1,4- and beta-1,3 glucosidase | 374 H2O + Beta-1,3/1,4-glucan (Barley, n=1500, Glc beta1->3,4 Glc) -> 375 Beta-1,3/1,4-glucan (Barley, n=4, Glc beta1->3,4 Glc) | extracellular space | - | WP_072303731.1 | -

Genes: WP_072302544.1, WP_072303731.1